MapMan bin: Cytoskeleton organisation > microfilament network > actin organisation
Species: Zoysia japonica ssp. nagirizaki
Database: MapMan bin assignment (PLAZA 5.0)
Identifier: 20.2.3
Parent bin: Cytoskeleton organisation > microfilament network
Child terms with annotated genes: Cytoskeleton organisation > microfilament network > actin organisation > regulator protein (SCAB) (2); Cytoskeleton organisation > microfilament network > actin organisation > regulator protein (CAP1) (2); Cytoskeleton organisation > microfilament network > actin organisation > regulator protein (WALLIN) (1)

Cytoskeleton organisation > microfilament network > actin organisation > regulator protein (SCAB) (2):
- Zjn_sc00040.1.g02750.1.sm.mkhc
- Zjn_sc00127.1.g00730.1.am.mkhc

Cytoskeleton organisation > microfilament network > actin organisation > regulator protein (CAP1) (2):
Zjn_sc00013.1.g02660.1.sm.mkhc Zjn_sc00014.1.g02470.1.sm.mkhc

Cytoskeleton organisation > microfilament network > actin organisation > regulator protein (WALLIN) (1):
Zjn_sc00031.1.g03050.1.am.mk
